Organism: Salvia bowleyana
Source: MapMan bin assignment (PLAZA 5.0)

Genes assigned to this bin (3):
- SalBow4G1736
- SalBow7G3848
- SalBow7G4835

MapMan bin: Protein modification > phosphorylation > TKL protein kinase superfamily > LRR-XIII protein kinase families > protein kinase (LRR-XIIIa)
Identifier: 18.4.1.13.1
Parent bin: Protein modification > phosphorylation > TKL protein kinase superfamily > LRR-XIII protein kinase families
